Pathway: Glycerophospholipid metabolism - Klebsiella planticola
KEGG pathway rpln00564
Organism: Klebsiella planticola (Prokaryotes > Bacteria > Enterobacteria > Klebsiella)
Derived from the reference map by orthology, which does not show that the pathway is active here.
Class: Metabolism > Lipid metabolism

Phosphatidylethanolamine (PE) biosynthesis, PA => PS => PE (module M00093, complete in this genome):
1. Phosphatidate => CDP-diacylglycerol. CTP + Phosphatidate <=> Diphosphate + CDP-diacylglycerol (R01799, EC 2.7.7.41). Catalysed by phosphatidate cytidylyltransferase: B1209_22190.
2. CDP-diacylglycerol => Phosphatidylserine. CDP-diacylglycerol + L-Serine <=> CMP + Phosphatidylserine (R01800, EC 2.7.8.8). Catalysed by CDP-diacylglycerol---serine O-phosphatidyltransferase: pssA (B1209_06025).
3. Phosphatidylserine => Phosphatidylethanolamine. Phosphatidylserine <=> Phosphatidylethanolamine + CO2 (R02055, EC 4.1.1.65). Catalysed by phosphatidylserine decarboxylase: B1209_24760.

Further reactions:
  1,2-Diacyl-sn-glycerol => Phosphatidate. ATP + 1,2-Diacyl-sn-glycerol <=> ADP + Phosphatidate (R02240, EC 2.7.1.107). Catalysed by diacylglycerol kinase (ATP): B1209_25390.
  Phosphatidylcholine => 1-Acyl-sn-glycero-3-phosphocholine. Phosphatidylcholine + H2O <=> 1-Acyl-sn-glycero-3-phosphocholine + Fatty acid (R01315, EC 3.1.1.4). Catalysed by phospholipase A1/A2: B1209_25965.
  Phosphatidylcholine => 2-Acyl-sn-glycero-3-phosphocholine. Phosphatidylcholine + H2O <=> 2-Acyl-sn-glycero-3-phosphocholine + Fatty acid (R01316, EC 3.1.1.32). Catalysed by phospholipase A1/A2: B1209_25965.
  sn-Glycero-3-phosphocholine => sn-Glycerol 3-phosphate + Choline. sn-Glycero-3-phosphocholine + H2O <=> Choline + sn-Glycerol 3-phosphate (R01030, EC 3.1.4.46). Catalysed by glycerophosphoryl diester phosphodiesterase: B1209_01610, B1209_07475.
  sn-Glycerol 3-phosphate <=> Glycerone phosphate. sn-Glycerol 3-phosphate + NAD+ <=> Glycerone phosphate + NADH + H+ (R00842, EC 1.1.1.94). Catalysed by glycerol-3-phosphate dehydrogenase (NAD(P)+): B1209_00730.
  1-Acyl-sn-glycerol 3-phosphate => Phosphatidate. Phosphatidate + CoA <=> 1-Acyl-sn-glycerol 3-phosphate + Acyl-CoA (R02241, EC 2.3.1.51). Catalysed by 1-acyl-sn-glycerol-3-phosphate acyltransferase: B1209_03415.
  sn-Glycerol 3-phosphate <=> Glycerone phosphate. sn-Glycerol 3-phosphate + NADP+ <=> Glycerone phosphate + NADPH + H+ (R00844, EC 1.1.1.94). Catalysed by glycerol-3-phosphate dehydrogenase (NAD(P)+): B1209_00730.
  sn-Glycerol 3-phosphate <=> Glycerone phosphate. sn-Glycerol 3-phosphate + FAD <=> Glycerone phosphate + FADH2 (R00848, EC 1.1.5.3). Catalysed by glycerol-3-phosphate dehydrogenase: B1209_01695, B1209_14205; glycerol-3-phosphate dehydrogenase subunit C: B1209_07455.
  sn-Glycerol 3-phosphate => 1-Acyl-sn-glycerol 3-phosphate. sn-Glycerol 3-phosphate + Acyl-CoA <=> 1-Acyl-sn-glycerol 3-phosphate + CoA (R00851, EC 2.3.1.15). Catalysed by glycerol-3-phosphate O-acyltransferase: B1209_25395.
  sn-Glycerol 3-phosphate => 1-Acyl-sn-glycerol 3-phosphate. Acyl phosphate + sn-Glycerol 3-phosphate <=> 1-Acyl-sn-glycerol 3-phosphate + Orthophosphate (R12241, EC 2.3.1.275). Catalysed by acyl phosphate:glycerol-3-phosphate acyltransferase: B1209_03275.
  Phosphatidylserine => 2-Acyl-sn-glycero-3-phosphoserine. Phosphatidylserine + H2O <=> 2-Acyl-sn-glycero-3-phosphoserine + Fatty acid (R04034, EC 3.1.1.32). Catalysed by phospholipase A1/A2: B1209_25965.
  Ethanolamine <=> Acetaldehyde. Ethanolamine <=> Acetaldehyde + Ammonia (R00749, EC 4.3.1.7). Catalysed by ethanolamine ammonia-lyase large subunit: B1209_21685; ethanolamine ammonia-lyase small subunit: B1209_21690.
  Phosphatidylethanolamine => 1-Acyl-sn-glycero-3-phosphoethanolamine. Phosphatidylethanolamine + H2O <=> 1-Acyl-sn-glycero-3-phosphoethanolamine + Fatty acid (R02053, EC 3.1.1.4). Catalysed by phospholipase A1/A2: B1209_25965.
  sn-Glycero-3-phosphoethanolamine => Ethanolamine + sn-Glycerol 3-phosphate. sn-Glycero-3-phosphoethanolamine + H2O <=> Ethanolamine + sn-Glycerol 3-phosphate (R01470, EC 3.1.4.46). Catalysed by glycerophosphoryl diester phosphodiesterase: B1209_01610, B1209_07475.
  Phosphatidylethanolamine => 2-Acyl-sn-glycero-3-phosphoethanolamine. Phosphatidylethanolamine + H2O <=> 2-Acyl-sn-glycero-3-phosphoethanolamine + Fatty acid (R02054, EC 3.1.1.32). Catalysed by phospholipase A1/A2: B1209_25965.
  2-Acyl-sn-glycero-3-phosphoethanolamine => Phosphatidylethanolamine. Acyl-[acyl-carrier protein] + 2-Acyl-sn-glycero-3-phosphoethanolamine <=> Acyl-carrier protein + Phosphatidylethanolamine (R04864, EC 2.3.1.40). Catalysed by acyl-[acyl-carrier-protein]-phospholipid O-acyltransferase / long-chain-fatty-acid--[acyl-carrier-protein] ligase: B1209_04675.
  CDP-diacylglycerol => Phosphatidate. CDP-diacylglycerol + H2O <=> CMP + Phosphatidate (R01797, EC 3.6.1.26). Catalysed by CDP-diacylglycerol pyrophosphatase: B1209_00495.
  CDP-diacylglycerol => Phosphatidylglycerophosphate. CDP-diacylglycerol + sn-Glycerol 3-phosphate <=> CMP + Phosphatidylglycerophosphate (R01801, EC 2.7.8.5). Catalysed by CDP-diacylglycerol---glycerol-3-phosphate 3-phosphatidyltransferase: B1209_09050.
  Phosphatidylglycerophosphate => Phosphatidylglycerol. Phosphatidylglycerophosphate + H2O <=> Phosphatidylglycerol + Orthophosphate (R02029, EC 3.1.3.27). Catalysed by phosphatidylglycerophosphatase A: B1209_21320; phosphatidylglycerophosphatase B: B1209_15570; phosphatidylglycerophosphatase C: B1209_06145.
  Phosphatidylglycerol => Cardiolipin. 2 Phosphatidylglycerol <=> Cardiolipin + Glycerol (R07390, EC 2.7.8.-). Catalysed by cardiolipin synthase A/B: B1209_10645.

Other genes on the map:
  B1209_25945: lysophospholipase [K01048; EC 3.1.1.5]

Compounds on the reference map, across all species:
Acyl-CoA; L-Serine; Acetaldehyde; sn-Glycerol 3-phosphate; Glycerone phosphate; Choline; Phosphatidylcholine; Ethanolamine; CDP-diacylglycerol; CDP-choline; Phosphatidylglycerol; Ethanolamine phosphate; Phosphatidylethanolamine; Phosphatidate; CDP-glycerol; CDP-ethanolamine; Choline phosphate; sn-Glycerol 1-phosphate; 1,2-Diacyl-sn-glycerol; sn-Glycero-3-phosphocholine; 1-Acyl-sn-glycerol 3-phosphate; 1-Phosphatidyl-D-myo-inositol; N-Methylethanolamine phosphate; sn-Glycero-3-phosphoethanolamine; Phosphatidyl-N-methylethanolamine; Acetylcholine; Phosphatidylserine; Acylglycerone phosphate; 1-Acylglycerophosphoinositol; L-Serine-phosphoethanolamine; Phosphatidylglycerophosphate; 2-Acyl-sn-glycerol 3-phosphate; 1-Acyl-sn-glycero-3-phosphocholine; 2-Acyl-sn-glycero-3-phosphocholine; Phosphatidyl-N-dimethylethanolamine; 1-Acyl-sn-glycero-3-phosphoethanolamine; 3-(O-Geranylgeranyl)-sn-glycerol 1-phosphate; 2,3-Bis-(O-geranylgeranyl)-sn-glycerol 1-phosphate; 2-Acyl-sn-glycero-3-phosphoethanolamine; 2-Acyl-sn-glycero-3-phosphoserine; Aminoacyl-phosphatidylglycerol; Cardiolipin; Triethanolamine; Diethanolamine; Phosphodimethylethanolamine; CDP-2,3-bis-(O-geranylgeranyl)-sn-glycerol; 1-Acyl-sn-glycero-3-phosphoserine; 1-Acyl-sn-glycero-3-phosphoglycerol; Monolysocardiolipin; Diacylglycerylhomoserine; Diacylglyceryl-N,N,N-trimethylhomoserine; 2,3-Bis-(O-geranylgeranyl)-sn-glycero-1-phospho-L-serine; 2,3-Bis-(O-phytanyl)-sn-glycerol 1-phosphate; Heptaprenylglyceryl phosphate; Heptaprenylglycerol; Diacetylheptaprenylglycerol

Modules complete in this genome:
  Phosphatidylethanolamine (PE) biosynthesis, PA => PS => PE (M00093)

Related pathways:
  Glycolysis / Gluconeogenesis; Glycine, serine and threonine metabolism; Glycerolipid metabolism; Inositol phosphate metabolism; Ether lipid metabolism; Pyruvate metabolism
